Molybdopterin biosynthesis in Jannaschia helgolandensis

Class: Cofactor biosynthesis. Proteins placed by automatic annotation (unreviewed entries).

Member: molybdopterin synthase (EC 2.8.1.12). Genes: SAMN04488526_0154 (A0A1H7FLH2)
  2 [molybdopterin-synthase sulfur-carrier protein]-C-terminal-Gly-aminoethanethioate + cyclic pyranopterin phosphate + H2O = molybdopterin + 2 [molybdopterin-synthase sulfur-carrier protein]-C-terminal Gly-Gly + 2 H(+) [RHEA:26333]
Member: molybdopterin molybdotransferase (EC 2.10.1.1). Genes: SAMN04488526_1729 (A0A1H7LHI5), SAMN04488526_3397 (A0A1H7SNP1)
  adenylyl-molybdopterin + molybdate = Mo-molybdopterin + AMP + H(+) [RHEA:35047]
Member: GTP 3',8-cyclase (EC 4.1.99.22). Genes: moaA (SAMN04488526_1938, A0A1H7MH45)
  GTP + AH2 + S-adenosyl-L-methionine = (8S)-3',8-cyclo-7,8-dihydroguanosine 5'-triphosphate + 5'-deoxyadenosine + L-methionine + A + H(+) [RHEA:49576]
Member: cyclic pyranopterin monophosphate synthase (EC 4.6.1.17). Genes: moaC (SAMN04488526_1728, A0A1H7LH24)
  (8S)-3',8-cyclo-7,8-dihydroguanosine 5'-triphosphate = cyclic pyranopterin phosphate + diphosphate [RHEA:49580]
Other members. Genes: SAMN04488526_0083 (A0A1H7FE48), SAMN04488526_1919 (A0A1H7MFW4)
